Organism: Mus musculus (translated from human by orthology)

Regulation collected from pathway and interaction resources:
- Signalling regulators without a cited paper, each activates [this gene product]: Akt1, Tgfbr2 [Wang]
- Ar (Androgen receptor) regulates transcription of [this gene product] [HTRIdb; PMID 20610535]
- Myc (Myc proto-oncogene protein) regulates transcription of [this gene product] [HTRIdb; PMID 18414489]

Target: Phlda2
Identifier: O08969
Protein name: Pleckstrin homology-like domain family A member 2